Cysteine and methionine metabolism in Brevundimonas sp. DS20
Subsystem of KBase model GCF_001310255.1, a genome-scale metabolic model of Brevundimonas sp. DS20. It holds 13 reactions and 15 genes.
The model file names no subsystems; reactions are grouped by the subsystem or pathway that their identifiers have in BiGG, VMH, KEGG or MetaCyc, so a group may be only a fragment of its pathway.

reaction | equation | compartment | EC | gene rule | PMID
rxn00423_c0: acetyl-CoA:L-serine O-acetyltransferase | Acetyl-CoA + L-Serine → CoA + O-Acetyl-L-serine | cytosol | 2.3.1.30 | JL11_RS09015 | -
rxn00649_c0: O3-acetyl-L-serine:hydrogen-sulfide 2-amino-2-carboxyethyltransferase | H2S + O-Acetyl-L-serine → Acetate + L-Cysteine | cytosol | 2.5.1.47, 2.5.1.65 | JL11_RS06105 or (JL11_RS12140 and JL11_RS15175) | -
rxn02302_c0: O-Acetyl-L-homoserine succinate-lyase (adding cysteine) | L-Cysteine + O-Acetyl-L-homoserine ⇌ Acetate + H+ + Cystathionine | cytosol | 2.5.1.48 | JL11_RS16535 | -
rxn00566_c0: L-Cysteine hydrogen-sulfide-lyase (deaminating; pyruvate-forming) | H2O + L-Cysteine → NH3 + Pyruvate + H+ + H2S | cytosol | 4.1.99.1, 4.4.1.1, 4.4.1.28 | JL11_RS13835 or JL11_RS11530 | -
rxn01021_c0: Methylthioadenosine methylthioribohydrolase | H2O + 5-Methylthioadenosine ⇌ Adenine + 5-Methylthio-D-ribose | cytosol | 3.2.2.16, 3.2.2.9 | JL11_RS08225 | -
rxn00143_c0: S-Adenosyl-L-homocysteine homocysteinylribohydrolase | H2O + S-Adenosyl-homocysteine ⇌ Adenine + S-Ribosylhomocysteine | cytosol | 3.2.2.9 | JL11_RS08225 | -
rxn00740_c0: O-Succinyl-L-homoserine succinate-lyase (deaminating; 2-oxobutanoate-forming) | H2O + O-Succinyl-L-homoserine → NH3 + Succinate + H+ + 2-Oxobutyrate | cytosol | 2.5.1.48, 4.3.1.- | JL11_RS16535 | -
rxn01303_c0: Acetyl-CoA:L-homoserine O-acetyltransferase | Acetyl-CoA + L-Homoserine → CoA + O-Acetyl-L-homoserine | cytosol | 2.3.1.31 | JL11_RS16530 | -
rxn00141_c0: S-Adenosyl-L-homocysteine hydrolase | H2O + S-Adenosyl-homocysteine ⇌ Homocysteine + Adenosine | cytosol | 3.3.1.1 | JL11_RS02965 | -
rxn03052_c0: 5-Methyltetrahydropteroyltri-L-glutamate:L-homocysteine S-methyltransferase | Homocysteine + 5-Methyltetrahydropteroyltri-L-glutamate ⇌ L-Methionine + Tetrahydropteroyltri-L-glutamate | cytosol | 2.1.1.14 | JL11_RS09455 | -
rxn00126_c0: ATP:L-methionine S-adenosyltransferase | H2O + ATP + L-Methionine → Phosphate + PPi + S-Adenosyl-L-methionine + H+ | cytosol | 2.5.1.6 | JL11_RS16995 | -
rxn06077_c0: L-methionine:oxidized-thioredoxin S-oxidoreductase | H2O + L-Methionine + trdox ⇌ L-Methionine S-oxide + trdrd | cytosol | 1.8.4.13, 1.8.4.14 | JL11_RS06645 and JL11_RS10055 | -
rxn00693_c0: 5-Methyltetrahydrofolate:L-homocysteine S-methyltransferase | Homocysteine + 5-Methyltetrahydrofolate ⇌ L-Methionine + Tetrahydrofolate | cytosol | 2.1.1.13 | JL11_RS13775 | -